Organism: Burhinus bistriatus. Proteins placed by automatic annotation (unreviewed entries).

Sub-pathway: L-homocysteine from S-adenosyl-L-homocysteine
Step 1 of 1: adenosylhomocysteinase (EC 3.13.2.1). Genes: Ahcya (BURBIS_R14504, A0A7K4SWZ0), Ahcyl1 (BURBIS_R00319, A0A7K4T704), Ahcyl2 (BURBIS_R00982, A0A7K4TL05)
  S-adenosyl-L-homocysteine + H2O = L-homocysteine + adenosine [RHEA:21708]

Pathway: L-homocysteine biosynthesis (amino-acid biosynthesis) in Burhinus bistriatus.
